# Predicted complex GRWD1-METTL18
Organism: Homo sapiens
Complex Portal accession: CPX-24336

Components:
- METTL18 (Histidine protein methyltransferase 1 homolog, UniProt O95568)
- GRWD1 (Glutamate-rich WD repeat-containing protein 1, UniProt Q9BQ67)

hu.MAP: huMAP3_02406.1
Evidence: machine learning method evidence used in automatic assertion (ECO:0008004)